Organism: Candidatus Koribacter versatilis Ellin345. Proteins placed by automatic annotation (unreviewed entries).

Sub-pathway: L-cysteine from L-serine
Step 1 of 2: serine O-acetyltransferase (EC 2.3.1.30). Genes: Acid345_2097 (Q1IPV2)
  L-serine + acetyl-CoA = O-acetyl-L-serine + CoA [RHEA:24560]

Pathway: L-cysteine biosynthesis (amino-acid biosynthesis) in Candidatus Koribacter versatilis Ellin345.
